Isopentenyl diphosphate biosynthesis via DXP pathway in Brevibacterium aurantiacum

Class: Isoprenoid biosynthesis. Proteins placed by automatic annotation (unreviewed entries).

Sub-pathway: isopentenyl diphosphate from 1-deoxy-D-xylulose 5-phosphate
Step 1 of 6: 1-deoxy-D-xylulose-5-phosphate reductoisomerase (EC 1.1.1.267). Genes: dxr (BAUR9175_01096, A0A1D7W5D4), dxr (FO013_10560, A0A556CF56)
  2-C-methyl-D-erythritol 4-phosphate + NADP(+) = 1-deoxy-D-xylulose 5-phosphate + NADPH + H(+) [RHEA:13717]
Step 2 of 6: 2-C-methyl-D-erythritol 4-phosphate cytidylyltransferase (EC 2.7.7.60). Genes: ispD (FO013_20490, A0A556C5E3)
  2-C-methyl-D-erythritol 4-phosphate + CTP + H(+) = 4-CDP-2-C-methyl-D-erythritol + diphosphate [RHEA:13429]
Step 3 of 6: 4-(cytidine 5'-diphospho)-2-C-methyl-D-erythritol kinase (EC 2.7.1.148). Genes: ispE (BAUR9175_01515, A0A1D7W6N9), ispE (FO013_15675, A0A556CAW2)
  4-CDP-2-C-methyl-D-erythritol + ATP = 4-CDP-2-C-methyl-D-erythritol 2-phosphate + ADP + H(+) [RHEA:18437]
Step 4 of 6: 2-C-methyl-D-erythritol 2,4-cyclodiphosphate synthase (EC 4.6.1.12). Genes: ispF (BAUR9175_00685, A0A1D7W7N2), ispF (FO013_00955, A0A556CQ55)
  4-CDP-2-C-methyl-D-erythritol 2-phosphate = 2-C-methyl-D-erythritol 2,4-cyclic diphosphate + CMP [RHEA:23864]
Step 5 of 6: (E)-4-hydroxy-3-methylbut-2-enyl-diphosphate synthase (flavodoxin) (EC 1.17.7.3). Genes: ispG (BAUR9175_01099, A0A1D7W5D0), ispG (FO013_10575, A0A556CGM4)
  (2E)-4-hydroxy-3-methylbut-2-enyl diphosphate + oxidized [flavodoxin] + H2O + 2 H(+) = 2-C-methyl-D-erythritol 2,4-cyclic diphosphate + reduced [flavodoxin] [RHEA:43604]
Step 6 of 6: 4-hydroxy-3-methylbut-2-enyl diphosphate reductase (EC 1.17.7.4). Genes: ispH (BAUR9175_01017, A0A1D7W2K5), ispH (FO013_04060, A0A556CNA9)
  dimethylallyl diphosphate + 2 oxidized [2Fe-2S]-[ferredoxin] + H2O = (2E)-4-hydroxy-3-methylbut-2-enyl diphosphate + 2 reduced [2Fe-2S]-[ferredoxin] + 2 H(+) [RHEA:24825]
  isopentenyl diphosphate + 2 oxidized [2Fe-2S]-[ferredoxin] + H2O = (2E)-4-hydroxy-3-methylbut-2-enyl diphosphate + 2 reduced [2Fe-2S]-[ferredoxin] + 2 H(+) [RHEA:24488]
